# Bacillus paralicheniformis CamBx3

Carbohydrate-active enzymes of this genome, by CAZy family (locus or protein name [GenBank protein]).
Taxonomy ID: 1648923
Lineage: cellular organisms; Bacteria; Bacillati; Bacillota; Bacilli; Caryophanales; Bacillaceae; Bacillus; Bacillus subtilis group
Glycoside Hydrolases (GH) in 59 proteins; GlycosylTransferases (GT) in 50 proteins; Polysaccharide Lyases (PL) in 7 proteins; Carbohydrate Esterases (CE) in 13 proteins; Carbohydrate-Binding Modules (CBM) in 24 proteins

GH1 (6): OPU65_10175 [UZN56564.1]; OPU65_01135 [UZN54935.1]; OPU65_15585 [UZN53370.1]; OPU65_15665 [UZN53384.1]; OPU65_15805 [UZN53411.1]; OPU65_12385 [UZN52821.1]
GH3 (1): OPU65_13330 [UZN52987.1]
GH4 (4): OPU65_08250 (MelA) [UZN56222.1]; OPU65_09615 (GlvA) [UZN56459.1]; OPU65_16125 (LicH) [UZN53472.1]; OPU65_12645 [UZN52868.1]
GH5+CBM3 (1): OPU65_03680 [UZN56843.1]
GH8 (1): OPU65_07725 [UZN56122.1]
GH11 (1): OPU65_11425 [UZN56788.1]
GH12 (1): OPU65_20280 [UZN54239.1]
GH13 (4): OPU65_20285 [UZN54240.1]; OPU65_09900 (TreC) [UZN56512.1]; OPU65_10615 [UZN56644.1]; OPU65_10655 (AmyS) [UZN56652.1]
GH16 (1): OPU65_21475 [UZN54441.1]
GH18 (1): OPU65_12625 [UZN52864.1]
GH18+CBM5 (1): OPU65_12630 [UZN52865.1]
GH23 (2): OPU65_07670 [UZN56111.1]; OPU65_03050 [UZN55277.1]
GH26 (1): OPU65_10255 [UZN56579.1]
GH28 (1): OPU65_19010 [UZN54003.1]
GH30 (1): OPU65_18665 [UZN56988.1]
GH31 (1): OPU65_03540 [UZN55362.1]
GH32 (3): OPU65_15775 [UZN53405.1]; OPU65_16475 [UZN53536.1]; OPU65_18330 [UZN56982.1]
GH32+CBM66 (1): OPU65_22625 [UZN54658.1]
GH42 (3): OPU65_06990 [UZN55992.1]; OPU65_12085 [UZN52764.1]; OPU65_15255 [UZN56949.1]
GH43 (2): OPU65_07435 [UZN56885.1]; OPU65_21640 [UZN57010.1]
GH43+CBM6 (1): OPU65_18660 [UZN53937.1]
GH43+CBM91 (1): OPU65_22645 (XynB) [UZN54661.1]
GH51 (1): OPU65_21680 [UZN54477.1]
GH53 (1): OPU65_15260 [UZN56950.1]
GH65 (1): OPU65_10620 [UZN56645.1]
GH68 (1): OPU65_18335 [UZN53879.1]
GH73 (4): OPU65_19535 [UZN54106.1]; OPU65_17485 [UZN53723.1]; OPU65_04180 [UZN55473.1]; OPU65_17445 [UZN53715.1]
GH105 (2): OPU65_20990 [UZN54353.1]; OPU65_07040 [UZN55999.1]
GH126 (1): OPU65_15485 [UZN56953.1]
GH171 (1): OPU65_13335 [UZN52988.1]
GHnc (3): OPU65_07195 [UZN56027.1]; OPU65_13080 [UZN52947.1]; OPU65_10890 [UZN56694.1]
GT1 (3): OPU65_09700 [UZN56474.1]; OPU65_04705 [UZN55566.1]; OPU65_11675 [UZN52693.1]
GT2 (12): OPU65_09855 [UZN56503.1]; OPU65_03295 [UZN55319.1]; OPU65_09500 [UZN56436.1]; OPU65_18395 [UZN53891.1]; OPU65_17595 [UZN53741.1]; OPU65_18405 [UZN53893.1]; OPU65_18380 [UZN53888.1]; OPU65_15470 [UZN53349.1]; OPU65_15875 [UZN53424.1]; OPU65_16490 [UZN53539.1]; OPU65_11295 (fragment) [UZN56764.1]; OPU65_15720 [UZN56956.1]
GT4 (14): OPU65_03030 [UZN55273.1]; OPU65_18385 [UZN53889.1]; OPU65_17455 [UZN53717.1]; OPU65_17570 [UZN53737.1]; OPU65_17600 [UZN53742.1]; OPU65_02035 (BshA) [UZN55096.1]; OPU65_20850 [UZN54327.1]; OPU65_03460 [UZN55348.1]; OPU65_18375 [UZN53887.1]; OPU65_17470 [UZN53720.1]; OPU65_17450 [UZN53716.1]; OPU65_17500 (fragment) [UZN53726.1]; OPU65_00595 [UZN54835.1]; OPU65_17510 [UZN56973.1]
GT4+GT2 (1): OPU65_09860 [UZN56504.1]
GT5 (1): OPU65_20670 (GlgA) [UZN54293.1]
GT8 (1): OPU65_16225 [UZN53488.1]
GT26 (1): OPU65_17520 [UZN56974.1]
GT28 (3): OPU65_05740 (MurG) [UZN55757.1]; OPU65_02315 [UZN55145.1]; OPU65_20350 [UZN54253.1]
GT35 (1): OPU65_20675 [UZN54294.1]
GT51 (4): OPU65_20155 [UZN54219.1]; OPU65_02105 [UZN55109.1]; OPU65_08455 [UZN56260.1]; OPU65_16665 [UZN53571.1]
GT119 (6): OPU65_05930 (FtsW) [UZN55793.1]; OPU65_05745 (SpovE) [UZN55758.1]; OPU65_16400 [UZN53521.1]; OPU65_16405 [UZN53522.1]; OPU65_10685 (FtsW) [UZN56658.1]; OPU65_10690 (RodA) [UZN56659.1]
GT122 (1): OPU65_18390 [UZN53890.1]
GTnc (1): OPU65_09865 [UZN56505.1]
PL1 (2): OPU65_06880 [UZN55973.1]; OPU65_15975 [UZN53444.1]
PL3 (1): OPU65_17890 [UZN53796.1]
PL9 (1): OPU65_03655 [UZN55381.1]
PL11 (2): OPU65_07015 [UZN56880.1]; OPU65_07005 [UZN56879.1]
PL26 (1): OPU65_06985 [UZN55991.1]
CE4 (5): OPU65_08730 [UZN56311.1]; OPU65_09755 (PdaA) [UZN56485.1]; OPU65_13390 (PdaB) [UZN52993.1]; OPU65_10660 [UZN56653.1]; OPU65_04985 [UZN56860.1]
CE7 (1): OPU65_12425 [UZN52829.1]
CE8 (1): OPU65_19055 [UZN54012.1]
CE9 (1): OPU65_14910 (NagA) [UZN53251.1]
CE12 (4): OPU65_06995 [UZN55993.1]; OPU65_07030 [UZN55997.1]; OPU65_07010 [UZN55995.1]; OPU65_16055 [UZN53458.1]
CE14 (1): OPU65_02030 (Bshb1) [UZN56823.1]
CBM6 (1): OPU65_18865 [UZN53976.1]
CBM34+GH13 (1): OPU65_10645 [UZN56650.1]
CBM48+GH13 (1): OPU65_20655 (GlgB) [UZN54290.1]
CBM50 (6): OPU65_07190 [UZN56026.1]; OPU65_18310 [UZN53875.1]; OPU65_22160 (SafA) [UZN54569.1]; OPU65_06345 [UZN55874.1]; OPU65_01750 [UZN55045.1]; OPU65_22005 [UZN54540.1]
CBM50+CBM50 (4): OPU65_03000 [UZN55268.1]; OPU65_07345 [UZN56055.1]; OPU65_01715 [UZN55038.1]; OPU65_08890 [UZN56341.1]
CBM50+CBM50+CBM50+CBM50 (1): OPU65_02720 [UZN55221.1]
CBM50+CBM50+GH18 (2): OPU65_04685 [UZN55562.1]; OPU65_14620 [UZN53203.1]
CBM63 (1): OPU65_02685 [UZN55214.1]
CBM68+CBM48+GH13 (1): OPU65_21110 (PulA) [UZN54374.1]